EMBL GEMs Amycolatopsis mediterranei U32: Transport, Inner Membrane
Organism: Amycolatopsis mediterranei U32
155 reactions and 98 genes.
The model file names no subsystems; reactions are grouped by the subsystem or pathway that their identifiers have in BiGG, VMH, KEGG or MetaCyc, so a group may be only a fragment of its pathway.

- 1,2-Diacyl-sn-glycerol (dihexadecanoyl, n-C16:0) [periplasm] → 1,2-Diacyl-sn-glycerol (dihexadecanoyl, n-C16:0) [cytosol]. 1,2 diacylglycerol transport via flipping (periplasm to cytoplasm, n-C16:0), no gene assigned.
- 2-tetradec-7-enoyl-sn-glycerol 3-phosphate [periplasm] → 2-tetradec-7-enoyl-sn-glycerol 3-phosphate [cytosol]. 2-Acyl-sn-glycero-3-phosphatidate (n-C14:1) transporter via facilitated diffusion (periplasm), no gene assigned.
- 2-hexadec-9-enoyl-sn-glycerol 3-phosphate [periplasm] → 2-hexadec-9-enoyl-sn-glycerol 3-phosphate [cytosol]. 2-Acyl-sn-glycero-3-phosphatidate (n-C16:1) transporter via facilitated diffusion (periplasm), no gene assigned.
- 2-Acyl-sn-glycero-3-phosphoethanolamine (n-C12:0) [periplasm] → 2-Acyl-sn-glycero-3-phosphoethanolamine (n-C12:0) [cytosol]. 2-Acyl-sn-glycero-3-phosphoethanolamine (n-C12:0) transporter via facilitated diffusion (periplasm), no gene assigned.
- 2-Acyl-sn-glycero-3-phosphoethanolamine (n-C14:0) [periplasm] → 2-Acyl-sn-glycero-3-phosphoethanolamine (n-C14:0) [cytosol]. 2-Acyl-sn-glycero-3-phosphoethanolamine (n-C14:0) transporter via facilitated diffusion (periplasm), no gene assigned.
- 2-Acyl-sn-glycero-3-phosphoethanolamine (n-C14:1) [periplasm] → 2-Acyl-sn-glycero-3-phosphoethanolamine (n-C14:1) [cytosol]. 2-Acyl-sn-glycero-3-phosphoethanolamine (n-C14:1) transporter via facilitated diffusion (periplasm), no gene assigned.
- 2-Acyl-sn-glycero-3-phosphoethanolamine (n-C16:1) [periplasm] → 2-Acyl-sn-glycero-3-phosphoethanolamine (n-C16:1) [cytosol]. 2-Acyl-sn-glycero-3-phosphoethanolamine (n-C16:1) transporter via facilitated diffusion (periplasm), no gene assigned.
- 2-Acyl-sn-glycero-3-phosphoethanolamine (n-C18:1) [periplasm] → 2-Acyl-sn-glycero-3-phosphoethanolamine (n-C18:1) [cytosol]. 2-Acyl-sn-glycero-3-phosphoethanolamine (n-C18:1) transporter via facilitated diffusion (periplasm), no gene assigned.
- 2-Acyl-sn-glycero-3-phosphoglycerol (n-C12:0) [periplasm] → 2-Acyl-sn-glycero-3-phosphoglycerol (n-C12:0) [cytosol]. 2-Acyl-sn-glycero-3-phosphoglycerol (n-C12:0) transporter via facilitated diffusion (periplasm), no gene assigned.
- 2-Acyl-sn-glycero-3-phosphoglycerol (n-C14:0) [periplasm] → 2-Acyl-sn-glycero-3-phosphoglycerol (n-C14:0) [cytosol]. 2-Acyl-sn-glycero-3-phosphoglycerol (n-C14:0) transporter via facilitated diffusion (periplasm), no gene assigned.
- 2-Acyl-sn-glycero-3-phosphoglycerol (n-C14:1) [periplasm] → 2-Acyl-sn-glycero-3-phosphoglycerol (n-C14:1) [cytosol]. 2-Acyl-sn-glycero-3-phosphoglycerol (n-C14:1) transporter via facilitated diffusion (periplasm), no gene assigned.
- 2-Acyl-sn-glycero-3-phosphoglycerol (n-C16:0) [periplasm] → 2-Acyl-sn-glycero-3-phosphoglycerol (n-C16:0) [cytosol]. 2-Acyl-sn-glycero-3-phosphoglycerol (n-C16:0) transporter via facilitated diffusion (periplasm), no gene assigned.
- 2-Acyl-sn-glycero-3-phosphoglycerol (n-C16:1) [periplasm] → 2-Acyl-sn-glycero-3-phosphoglycerol (n-C16:1) [cytosol]. 2-Acyl-sn-glycero-3-phosphoglycerol (n-C16:1) transporter via facilitated diffusion (periplasm), no gene assigned.
- 2-Acyl-sn-glycero-3-phosphoglycerol (n-C18:0) [periplasm] → 2-Acyl-sn-glycero-3-phosphoglycerol (n-C18:0) [cytosol]. 2-Acyl-sn-glycero-3-phosphoglycerol (n-C18:0) transporter via facilitated diffusion (periplasm), no gene assigned.
- 2-Acyl-sn-glycero-3-phosphoglycerol (n-C18:1) [periplasm] → 2-Acyl-sn-glycero-3-phosphoglycerol (n-C18:1) [cytosol]. 2-Acyl-sn-glycero-3-phosphoglycerol (n-C18:1) transporter via facilitated diffusion (periplasm), no gene assigned.
- H+ [periplasm] + 2-Dehydro-D-gluconate [periplasm] → H+ [cytosol] + 2-Dehydro-D-gluconate [cytosol]. 2DHGLCNkt tpp, encoded by YP_003764537.1.
- H+ [periplasm] + 4-Hydroxybenzaldehyde [periplasm] → H+ [cytosol] + 4-Hydroxybenzaldehyde [cytosol]. 4-hydroxybenzoaldehyde transport in via proton symport  (periplasm), no gene assigned.
- H+ [periplasm] + 4-Hydroxyphenylacetate [periplasm] → H+ [cytosol] + 4-Hydroxyphenylacetate [cytosol]. 4 hydroxyphenylacetate transport in via proton symport periplasm, encoded by YP_003765241.1 or YP_003769395.1.
- H+ [periplasm] + 4-Hydroxy-L-threonine [periplasm] ⇌ 4-Hydroxy-L-threonine [cytosol] + H+ [cytosol]. 4-hydroxy-L-threonine transport, no gene assigned.
- Acetate [periplasm] + H+ [periplasm] ⇌ Acetate [cytosol] + H+ [cytosol]. Acetate reversible transport via proton symport (periplasm), encoded by YP_003763801.1 or YP_003764127.1.
- Acetate [periplasm] + Sodium [periplasm] ⇌ Acetate [cytosol] + Sodium [cytosol]. Na+/Acetate symport (periplasm), encoded by YP_003762362.1 or YP_003763801.1.
- Adenine [periplasm] + H+ [periplasm] ⇌ Adenine [cytosol] + H+ [cytosol]. Adenine transport via proton symport (reversible) (periplasm), encoded by YP_003766759.1.
- Adenosine [periplasm] + H+ [periplasm] ⇌ Adenosine [cytosol] + H+ [cytosol]. Adenosine transport in via proton symport (periplasm), no gene assigned.
- 2-Oxoglutarate [periplasm] + H+ [periplasm] ⇌ 2-Oxoglutarate [cytosol] + H+ [cytosol]. 2-oxoglutarate reversible transport via symport (periplasm), encoded by YP_003767110.1 or YP_003768825.1.
- ATP [cytosol] + H2O [cytosol] + D-Alanyl-D-alanine [periplasm] → ADP [cytosol] + D-Alanyl-D-alanine [cytosol] + H+ [cytosol] + Phosphate [cytosol]. D-alanyl-D-alanine (DalaDala) transport via ABC system (periplasm), encoded by (YP_003770291.1 and YP_003770292.1 and YP_003770993.1 and YP_003770994.1 and YP_003770995.1) or (YP_003770291.1 and YP_003770992.1 and YP_003770993.1 and YP_003770994.1 and YP_003770995.1).
- Allantoin [periplasm] + H+ [periplasm] ⇌ Allantoin [cytosol] + H+ [cytosol]. Allantoin transport in via proton symport (periplasm), encoded by YP_003768160.1.
- L-Asparagine [periplasm] + H+ [periplasm] ⇌ L-Asparagine [cytosol] + H+ [cytosol]. L-asparagine reversible transport via proton symport (periplasm), encoded by YP_003764357.1.
- Arsenite [cytosol] + Sodium [periplasm] → Sodium [cytosol] + Arsenite [periplasm]. Arsenite transporter via sodium antiport (periplasm), encoded by YP_003762981.1.
- Arsenite [cytosol] + ATP [cytosol] + H2O [cytosol] → ADP [cytosol] + H+ [cytosol] + Phosphate [cytosol] + Arsenite [periplasm]. Arsenite efflux via ATP hydrolysis (periplasm) (EC 3.6.3.16), encoded by YP_003763393.1.
- L-Aspartate [periplasm] + 2 H+ [periplasm] → L-Aspartate [cytosol] + 2 H+ [cytosol]. Aspartate transport via proton symport (2 H) (periplasm), encoded by YP_003764127.1.
- L-Aspartate [periplasm] + H+ [periplasm] → L-Aspartate [cytosol] + H+ [cytosol]. L-aspartate transport in via proton symport (periplasm), encoded by YP_003763158.1.
- ATP [cytosol] + H2O [cytosol] + Butanesulfonate [periplasm] → ADP [cytosol] + Butanesulfonate [cytosol] + H+ [cytosol] + Phosphate [cytosol]. Butanesulfonate transport via ABC system (periplasm), encoded by YP_003767189.1 and YP_003767190.1 and YP_003767191.1.
- Butyrate (n-C4:0) [periplasm] + H+ [periplasm] ⇌ Butyrate (n-C4:0) [cytosol] + H+ [cytosol]. Butyrate transport via proton symport, reversible (periplasm), encoded by YP_003763801.1.
- Butyrate (n-C4:0) [periplasm] + Sodium [periplasm] → Butyrate (n-C4:0) [cytosol] + Sodium [cytosol]. Butyrate transport via sodium symport (periplasm), encoded by YP_003763801.1.
- H+ [periplasm] + Benzoate [periplasm] → H+ [cytosol] + Benzoate [cytosol]. Benzoate transport in via proton symport (periplasm), encoded by YP_003764127.1 or YP_003771185.1.
- Phosphoenolpyruvate [cytosol] + Cellobiose [extracellular space] → Pyruvate [cytosol] + 6pgg c [cytosol]. Cellobiose transport via PEPPyr PTS, no gene assigned.
- H+ [periplasm] + Pyruvate [periplasm] ⇌ H+ [cytosol] + Pyruvate [cytosol]. Pyruvate reversible transport via proton symport (periplasm), encoded by YP_003763801.1.
- ATP [cytosol] + H2O [cytosol] + Cys-Gly [periplasm] → ADP [cytosol] + Cys-Gly [cytosol] + H+ [cytosol] + Phosphate [cytosol]. L-Cysteinylglycine (Cys-Gly) transport via ABC system (periplasm), encoded by (YP_003770291.1 and YP_003770292.1 and YP_003770993.1 and YP_003770994.1 and YP_003770995.1) or (YP_003770291.1 and YP_003770992.1 and YP_003770993.1 and YP_003770994.1 and YP_003770995.1).
- ATP [cytosol] + H2O [cytosol] + Choline [periplasm] → ADP [cytosol] + Choline [cytosol] + H+ [cytosol] + Phosphate [cytosol]. Choline transport via ABC system (periplasm), encoded by YP_003762323.1 and YP_003762325.1 and YP_003762660.1.
- Phosphoenolpyruvate [cytosol] + N,N'-diacetylchitobiose [periplasm] → Diacetylchitobiose-6-phosphate [cytosol] + Pyruvate [cytosol]. Chitobiose transport via PEP:Pyr PTS (periplasm), encoded by YP_003771406.1.
- ATP [cytosol] + H2O [cytosol] + L-Carnitine [periplasm] → ADP [cytosol] + L-Carnitine [cytosol] + H+ [cytosol] + Phosphate [cytosol]. L-carnitine transport via ABC system (periplasm), encoded by YP_003762323.1 and YP_003762325.1 and YP_003762660.1.
- L-Carnitine [periplasm] + H+ [periplasm] ⇌ L-Carnitine [cytosol] + H+ [cytosol]. L-carnitine outward transport (H+ antiport), encoded by YP_003769203.1.
- D-Carnitine [periplasm] + H+ [periplasm] ⇌ D-Carnitine [cytosol] + H+ [cytosol]. D-carnitine outward transport (H+ antiport), encoded by YP_003769203.1.
- ATP [cytosol] + H2O [cytosol] + Crotonobetaine [periplasm] → ADP [cytosol] + Crotonobetaine [cytosol] + H+ [cytosol] + Phosphate [cytosol]. Crotonobetaine transport via ABC system (periplasm), no gene assigned.
- Crotonobetaine [periplasm] + H+ [periplasm] ⇌ Crotonobetaine [cytosol] + H+ [cytosol]. Cronobetaine outward transport (H+ antiport), encoded by YP_003769203.1.
- ATP [cytosol] + H2O [cytosol] + Cu2+ [periplasm] → ADP [cytosol] + Cu2+ [cytosol] + H+ [cytosol] + Phosphate [cytosol]. Copper transport via ABC system (periplasm) (EC 3.6.3.4), encoded by YP_003765818.1 and YP_003770793.1 and YP_003770795.1.
- Cytidine [periplasm] + H+ [periplasm] ⇌ Cytidine [cytosol] + H+ [cytosol]. Cytidine transport in via proton symport (periplasm), no gene assigned.
- D-Alanine [periplasm] + H+ [periplasm] → D-Alanine [cytosol] + H+ [cytosol]. D-alanine transport in via proton symport (periplasm), no gene assigned.
- Deoxyguanosine [periplasm] + H+ [periplasm] → Deoxyguanosine [cytosol] + H+ [cytosol]. Deoxyguanosine transport in via proton symport (periplasm), no gene assigned.
- H+ [periplasm] + D-Lactate [periplasm] ⇌ H+ [cytosol] + D-Lactate [cytosol]. D-lactate transport via proton symport (periplasm), encoded by YP_003764317.1 or YP_003770739.1.
- H+ [periplasm] + Deoxyribose [periplasm] ⇌ H+ [cytosol] + Deoxyribose [cytosol]. Deoxy D ribose transport via proton symport periplasm, no gene assigned.
- H+ [periplasm] + 1-deoxy-D-xylulose [periplasm] → 1-deoxy-D-xylulose [cytosol] + H+ [cytosol]. 1-deoxy-d-xyluose transport, no gene assigned.
- ATP [cytosol] + H2O [cytosol] + Ethanesulfonate [periplasm] → ADP [cytosol] + Ethanesulfonate [cytosol] + H+ [cytosol] + Phosphate [cytosol]. Ethanesulfonate transport via ABC system (periplasm), encoded by (YP_003767189.1 and YP_003767190.1 and YP_003767191.1) or (YP_003771018.1 and YP_003771019.1 and YP_003771020.1).
- ATP [cytosol] + Coenzyme A [cytosol] + H+ [periplasm] + Isobutyrate [periplasm] → AMP [cytosol] + H+ [cytosol] + Diphosphate [cytosol] + Isobutyryl-CoA [cytosol]. Fatty-acid--CoA ligase (isobutanoate transport via vectoral Co-A coupling), encoded by YP_003762437.1.
- ATP [cytosol] + Coenzyme A [cytosol] + Butyrate (n-C4:0) [periplasm] + H+ [periplasm] → AMP [cytosol] + Butanoyl-CoA [cytosol] + H+ [cytosol] + Diphosphate [cytosol]. Fatty-acid--CoA ligase (butanoate transport via vectoral Co-A coupling), encoded by YP_003762437.1.
- GTP [cytosol] + H2O [cytosol] + Fe2+ [periplasm] → Fe2+ [cytosol] + GDP [cytosol] + H+ [cytosol] + Phosphate [cytosol]. Iron (II) transport via ABC system (GTP) (periplasm), encoded by YP_003768749.1.
- GTP [cytosol] + H2O [cytosol] + Fe3+ [periplasm] → Fe3+ [cytosol] + GDP [cytosol] + H+ [cytosol] + Phosphate [cytosol]. Iron (III) transport via ABC system (GTP) (periplasm), encoded by YP_003768749.1.
- ATP [cytosol] + Enterochelin [cytosol] + H2O [cytosol] → ADP [cytosol] + H+ [cytosol] + Phosphate [cytosol] + Enterochelin [periplasm]. Enterochelin transport2 via ABC system periplasm, encoded by YP_003770053.1.
- Enterochelin [cytosol] + H+ [periplasm] → H+ [cytosol] + Enterochelin [periplasm]. Enterochelin transport (secretion), encoded by YP_003763591.1 or YP_003770538.1.
- Fumarate [periplasm] + 2 H+ [periplasm] → Fumarate [cytosol] + 2 H+ [cytosol]. Fumarate transport via proton symport (2 H) (periplasm), encoded by YP_003764127.1.
- ATP [cytosol] + H2O [cytosol] + Sn-Glycero-3-phosphoethanolamine [periplasm] → ADP [cytosol] + Sn-Glycero-3-phosphoethanolamine [cytosol] + H+ [cytosol] + Phosphate [cytosol]. Sn-glycerol-3-phosphoethanolamine transport via ABC system (periplasm), encoded by YP_003765387.1 and YP_003765507.1 and YP_003770226.1 and YP_003771064.1.
- ATP [cytosol] + H2O [cytosol] + D-Galactose [periplasm] → ADP [cytosol] + D-Galactose [cytosol] + H+ [cytosol] + Phosphate [cytosol]. D-galactose transport via ABC system (periplasm) (EC 3.6.3.17), encoded by (YP_003764780.1 and YP_003766570.1 and YP_003766572.1 and YP_003766573.1) or (YP_003766570.1 and YP_003766571.1 and YP_003766572.1 and YP_003766573.1).
- D-Galactose [periplasm] + H+ [periplasm] → D-Galactose [cytosol] + H+ [cytosol]. D-galactose transport in via proton symport (periplasm), encoded by YP_003767343.1 or YP_003769659.1 or YP_003771405.1.
- D-Gluconate [periplasm] + H+ [periplasm] ⇌ D-Gluconate [cytosol] + H+ [cytosol]. D-gluconate transport via proton symport, reversible (periplasm), encoded by YP_003763379.1 or YP_003768207.1.
- D-Glucarate [periplasm] + H+ [periplasm] ⇌ D-Glucarate [cytosol] + H+ [cytosol]. D-glucarate transport via proton symport, reversible (periplasm), encoded by YP_003768462.1.
- D-Glucose [periplasm] + H+ [periplasm] → D-Glucose [cytosol] + H+ [cytosol]. D-glucose transport in via proton symport (periplasm), encoded by YP_003767343.1 or YP_003769659.1 or YP_003771405.1.
- D-Glucuronate [periplasm] + H+ [periplasm] ⇌ D-Glucuronate [cytosol] + H+ [cytosol]. D-glucuronate transport via proton symport, reversible (periplasm), encoded by YP_003766653.1.
- 4-Aminobutanoate [cytosol] + L-Glutamate [periplasm] ⇌ L-Glutamate [cytosol] + 4-Aminobutanoate [periplasm]. 4-aminobutyrate/glutamate antiport (periplasm), encoded by YP_003766080.1.
- L-Glutamate [periplasm] + H+ [periplasm] ⇌ L-Glutamate [cytosol] + H+ [cytosol]. L-glutamate transport via proton symport, reversible (periplasm), encoded by YP_003763158.1.
- ATP [cytosol] + H2O [cytosol] + Glycine betaine [periplasm] → ADP [cytosol] + Glycine betaine [cytosol] + H+ [cytosol] + Phosphate [cytosol]. Glycine betaine transport via ABC system (periplasm), encoded by YP_003762323.1 and YP_003762325.1 and YP_003762660.1.
- Glycine betaine [periplasm] + H+ [periplasm] → Glycine betaine [cytosol] + H+ [cytosol]. Glycine betaine transport via proton symport (periplasm), encoded by YP_003769203.1.
- ATP [cytosol] + H2O [cytosol] + Glycerol 3-phosphate [periplasm] → ADP [cytosol] + Glycerol 3-phosphate [cytosol] + H+ [cytosol] + Phosphate [cytosol]. Sn-Glycerol 3-phosphate transport via ABC system (periplasm) (EC 3.6.3.20), encoded by YP_003765387.1 and YP_003765507.1 and YP_003770226.1 and YP_003771064.1.
- Glycolate [periplasm] + H+ [periplasm] ⇌ Glycolate [cytosol] + H+ [cytosol]. Glycolate transport via proton symport, reversible (periplasm), encoded by YP_003764317.1 or YP_003770739.1.
- Glycolate [periplasm] + Sodium [periplasm] → Glycolate [cytosol] + Sodium [cytosol]. Glycolate transport via sodium symport (periplasm), encoded by YP_003762362.1.
- Glycerol [cytosol] ⇌ Glycerol [periplasm]. Glycerol transport via channel (periplasm), encoded by YP_003766586.1 (can also be spontaneous).
- H2O [periplasm] ⇌ H2O [cytosol]. H2O transport via diffusion (periplasm), spontaneous (no gene).
- H2 [periplasm] ⇌ H2 [cytosol]. Hydrogen transport diffusion (periplasm), spontaneous (no gene).
- H+ [periplasm] + Hexanoate (n-C6:0) [periplasm] ⇌ H+ [cytosol] + Hexanoate (n-C6:0) [cytosol]. Hexanoate transport via proton symport, reversible (periplasm), no gene assigned.
- ATP [cytosol] + H2O [cytosol] + L-Histidine [periplasm] → ADP [cytosol] + H+ [cytosol] + L-Histidine [cytosol] + Phosphate [cytosol]. L-histidine transport via ABC system (periplasm) (EC 3.6.3.21), encoded by YP_003771298.1 and YP_003771299.1.
- ATP [cytosol] + H2O [cytosol] + L-Isoleucine [periplasm] → ADP [cytosol] + H+ [cytosol] + L-Isoleucine [cytosol] + Phosphate [cytosol]. L-isoleucine transport via ABC system (periplasm), encoded by YP_003763597.1 and YP_003768282.1 and YP_003768283.1 and YP_003768284.1 and YP_003768285.1.
- Myo-Inositol [periplasm] + Sodium [periplasm] → Myo-Inositol [cytosol] + Sodium [cytosol]. Na+/myo-inositol symporter (periplasm), encoded by YP_003769861.1.
- H+ [periplasm] + Inosine [periplasm] ⇌ H+ [cytosol] + Inosine [cytosol]. Inosine transport in via proton symport (periplasm), no gene assigned.
- ATP [cytosol] + H2O [cytosol] + Isethionic acid [periplasm] → ADP [cytosol] + H+ [cytosol] + Isethionic acid [cytosol] + Phosphate [cytosol]. Isethionate transport via ABC system (periplasm), encoded by (YP_003767189.1 and YP_003767190.1 and YP_003767191.1) or (YP_003771018.1 and YP_003771019.1 and YP_003771020.1).
- Lactose [cytosol] + H+ [periplasm] → H+ [cytosol] + Lactose [periplasm]. Lactose transport via proton aniport (periplasm), encoded by YP_003765349.1 or YP_003768905.1.
- ATP [cytosol] + H2O [cytosol] + L-Leucine [periplasm] → ADP [cytosol] + H+ [cytosol] + L-Leucine [cytosol] + Phosphate [cytosol]. L-leucine transport via ABC system (periplasm), encoded by (YP_003763594.1 and YP_003768282.1 and YP_003768283.1 and YP_003768284.1) or (YP_003763597.1 and YP_003768282.1 and YP_003768283.1 and YP_003768284.1 and YP_003768285.1).
- H+ [periplasm] + L-Lactate [periplasm] ⇌ H+ [cytosol] + L-Lactate [cytosol]. L-lactate reversible transport via proton symport (periplasm), encoded by YP_003764317.1 or YP_003770739.1.
- 2 H+ [periplasm] + D-Malate [periplasm] → 2 H+ [cytosol] + D-Malate [cytosol]. D-Malate transport via proton symport (2 H) (periplasm), encoded by YP_003764127.1.
- 2 H+ [periplasm] + L-Malate [periplasm] → 2 H+ [cytosol] + L-Malate [cytosol]. Malate transport via proton symport (2 H) (periplasm), encoded by YP_003764127.1.
- H+ [periplasm] + Mn2+ [periplasm] → H+ [cytosol] + Mn2+ [cytosol]. Manganese (Mn+2) transport in via proton symport (periplasm), encoded by YP_003768439.1.
- M-Xylene [periplasm] ⇌ M-Xylene [cytosol]. XYLtpp, no gene assigned.
- 2 H+ [periplasm] + Oxaloacetate [periplasm] → 2 H+ [cytosol] + Oxaloacetate [cytosol]. Oxaloacetate transport via proton symport 2 H  periplasm, encoded by YP_003764127.1 or YP_003764784.1.
- 2 H+ [periplasm] + Orotate [periplasm] → 2 H+ [cytosol] + Orotate [cytosol]. Orotate transport via proton symport (2 H) (periplasm), encoded by YP_003764127.1.
- ATP [cytosol] + H2O [cytosol] + 1,2-didodecanoyl-sn-glycerol 3-phosphate [cytosol] → ADP [cytosol] + H+ [cytosol] + Phosphate [cytosol] + 1,2-didodecanoyl-sn-glycerol 3-phosphate [periplasm]. Phosphatidate transport via ABC system (n-C12:0, periplasm), encoded by YP_003764163.1 or YP_003765062.1 or YP_003767438.1.
- ATP [cytosol] + H2O [cytosol] + 1,2-ditetradecanoyl-sn-glycerol 3-phosphate [cytosol] → ADP [cytosol] + H+ [cytosol] + Phosphate [cytosol] + 1,2-ditetradecanoyl-sn-glycerol 3-phosphate [periplasm]. Phosphatidate transport via ABC system (n-C14:0, periplasm), encoded by YP_003764163.1 or YP_003765062.1 or YP_003767438.1.
- ATP [cytosol] + H2O [cytosol] + 1,2-ditetradec-7-enoyl-sn-glycerol 3-phosphate [cytosol] → ADP [cytosol] + H+ [cytosol] + Phosphate [cytosol] + 1,2-ditetradec-7-enoyl-sn-glycerol 3-phosphate [periplasm]. Phosphatidate transport via ABC system (n-C14:1, periplasm), encoded by YP_003764163.1 or YP_003765062.1 or YP_003767438.1.
- ATP [cytosol] + H2O [cytosol] + 1,2-dihexadec-9-enoyl-sn-glycerol 3-phosphate [cytosol] → ADP [cytosol] + H+ [cytosol] + Phosphate [cytosol] + 1,2-dihexadec-9-enoyl-sn-glycerol 3-phosphate [periplasm]. Phosphatidate transport via ABC system (n-C16:1, periplasm), encoded by YP_003764163.1 or YP_003765062.1 or YP_003767438.1.
- ATP [cytosol] + H2O [cytosol] + 1,2-dioctadec-11-enoyl-sn-glycerol 3-phosphate [cytosol] → ADP [cytosol] + H+ [cytosol] + Phosphate [cytosol] + 1,2-dioctadec-11-enoyl-sn-glycerol 3-phosphate [periplasm]. Phosphatidate transport via ABC system (n-C18:1, periplasm), encoded by YP_003764163.1 or YP_003765062.1 or YP_003767438.1.
- Sodium [periplasm] + Phenylacetic acid [periplasm] ⇌ Sodium [cytosol] + Phenylacetic acid [cytosol]. Phenylacetic acid transport via sodium symport MSF, no gene assigned.
- ATP [cytosol] + H2O [cytosol] + Phosphatidylethanolamine (didodecanoyl, n-C12:0) [cytosol] → ADP [cytosol] + H+ [cytosol] + Phosphate [cytosol] + Phosphatidylethanolamine (didodecanoyl, n-C12:0) [periplasm]. Phosphatidylethanolamine transport via ABC system (n-C12:0, periplasm), encoded by YP_003764163.1 or YP_003765062.1 or YP_003767438.1.
- ATP [cytosol] + H2O [cytosol] + Phosphatidylethanolamine (ditetradecanoyl, n-C14:0) [cytosol] → ADP [cytosol] + H+ [cytosol] + Phosphate [cytosol] + Phosphatidylethanolamine (ditetradecanoyl, n-C14:0) [periplasm]. Phosphatidylethanolamine transport via ABC system (n-C14:0, periplasm), encoded by YP_003764163.1 or YP_003765062.1 or YP_003767438.1.
- ATP [cytosol] + H2O [cytosol] + Phosphatidylethanolamine (ditetradec-7-enoyl, n-C14:1) [cytosol] → ADP [cytosol] + H+ [cytosol] + Phosphate [cytosol] + Phosphatidylethanolamine (ditetradec-7-enoyl, n-C14:1) [periplasm]. Phosphatidylethanolamine transport via ABC system (n-C14:1, periplasm), encoded by YP_003764163.1 or YP_003765062.1 or YP_003767438.1.
- ATP [cytosol] + H2O [cytosol] + Phosphatidylethanolamine (dihexadecanoyl, n-C16:0) [cytosol] → ADP [cytosol] + H+ [cytosol] + Phosphate [cytosol] + Phosphatidylethanolamine (dihexadecanoyl, n-C16:0) [periplasm]. Phosphatidylethanolamine transport via ABC system (n-C16:0, periplasm), encoded by YP_003764163.1 or YP_003765062.1 or YP_003767438.1.
- ATP [cytosol] + H2O [cytosol] + Phosphatidylethanolamine (dihexadec-9enoyl, n-C16:1) [cytosol] → ADP [cytosol] + H+ [cytosol] + Phosphate [cytosol] + Phosphatidylethanolamine (dihexadec-9enoyl, n-C16:1) [periplasm]. Phosphatidylethanolamine transport via ABC system (n-C16:1, periplasm), encoded by YP_003764163.1 or YP_003765062.1 or YP_003767438.1.
- ATP [cytosol] + H2O [cytosol] + Phosphatidylethanolamine (dioctadecanoyl, n-C18:0) [cytosol] → ADP [cytosol] + H+ [cytosol] + Phosphate [cytosol] + Phosphatidylethanolamine (dioctadecanoyl, n-C18:0) [periplasm]. Phosphatidylethanolamine transport via ABC system (n-C18:0, periplasm), encoded by YP_003764163.1 or YP_003765062.1 or YP_003767438.1.
- ATP [cytosol] + H2O [cytosol] + Phosphatidylethanolamine (dioctadec-11-enoyl, n-C18:1) [cytosol] → ADP [cytosol] + H+ [cytosol] + Phosphate [cytosol] + Phosphatidylethanolamine (dioctadec-11-enoyl, n-C18:1) [periplasm]. Phosphatidylethanolamine transport via ABC system (n-C18:1, periplasm), encoded by YP_003764163.1 or YP_003765062.1 or YP_003767438.1.
- ATP [cytosol] + H2O [cytosol] + Phosphatidylglycerol (didodecanoyl, n-C12:0) [cytosol] → ADP [cytosol] + H+ [cytosol] + Phosphate [cytosol] + Phosphatidylglycerol (didodecanoyl, n-C12:0) [periplasm]. Phosphatidylglycerol transport via ABC system (n-C12:0, periplasm), encoded by YP_003764163.1 or YP_003765062.1 or YP_003767438.1.
- ATP [cytosol] + H2O [cytosol] + Phosphatidylglycerol (ditetradecanoyl, n-C14:0) [cytosol] → ADP [cytosol] + H+ [cytosol] + Phosphate [cytosol] + Phosphatidylglycerol (ditetradecanoyl, n-C14:0) [periplasm]. Phosphatidylglycerol transport via ABC system (n-C14:0, periplasm), encoded by YP_003764163.1 or YP_003765062.1 or YP_003767438.1.
- ATP [cytosol] + H2O [cytosol] + Phosphatidylglycerol (ditetradec-7-enoyl, n-C14:1) [cytosol] → ADP [cytosol] + H+ [cytosol] + Phosphate [cytosol] + Phosphatidylglycerol (ditetradec-7-enoyl, n-C14:1) [periplasm]. Phosphatidylglycerol transport via ABC system (n-C14:1, periplasm), encoded by YP_003764163.1 or YP_003765062.1 or YP_003767438.1.
- ATP [cytosol] + H2O [cytosol] + Phosphatidylglycerol (dihexadecanoyl, n-C16:0) [cytosol] → ADP [cytosol] + H+ [cytosol] + Phosphate [cytosol] + Phosphatidylglycerol (dihexadecanoyl, n-C16:0) [periplasm]. Phosphatidylglycerol transport via ABC system (n-C16:0, periplasm), encoded by YP_003764163.1 or YP_003765062.1 or YP_003767438.1.
- ATP [cytosol] + H2O [cytosol] + Phosphatidylglycerol (dihexadec-9-enoyl, n-C16:1) [cytosol] → ADP [cytosol] + H+ [cytosol] + Phosphate [cytosol] + Phosphatidylglycerol (dihexadec-9-enoyl, n-C16:1) [periplasm]. Phosphatidylglycerol transport via ABC system (n-C16:1, periplasm), encoded by YP_003764163.1 or YP_003765062.1 or YP_003767438.1.
- ATP [cytosol] + H2O [cytosol] + Phosphatidylglycerol (dioctadecanoyl, n-C18:0) [cytosol] → ADP [cytosol] + H+ [cytosol] + Phosphate [cytosol] + Phosphatidylglycerol (dioctadecanoyl, n-C18:0) [periplasm]. Phosphatidylglycerol transport via ABC system (n-C18:0, periplasm), encoded by YP_003764163.1 or YP_003765062.1 or YP_003767438.1.
- ATP [cytosol] + H2O [cytosol] + Phosphatidylglycerol (dioctadec-11-enoyl, n-C18:1) [cytosol] → ADP [cytosol] + H+ [cytosol] + Phosphate [cytosol] + Phosphatidylglycerol (dioctadec-11-enoyl, n-C18:1) [periplasm]. Phosphatidylglycerol transport via ABC system (n-C18:1, periplasm), encoded by YP_003764163.1 or YP_003765062.1 or YP_003767438.1.
- ATP [cytosol] + H2O [cytosol] + Phosphatidylglycerophosphate (dihexadecanoyl, n-C16:0) [cytosol] → ADP [cytosol] + H+ [cytosol] + Phosphate [cytosol] + Phosphatidylglycerophosphate (dihexadecanoyl, n-C16:0) [periplasm]. Phosphatidylglycerophosphate transport via ABC system (n-C16:0, periplasm), encoded by YP_003764163.1 or YP_003765062.1 or YP_003767438.1.
- ATP [cytosol] + H2O [cytosol] + Protoheme [cytosol] → ADP [cytosol] + H+ [cytosol] + Phosphate [cytosol] + Protoheme [periplasm]. Protoheme transport via ABC system (periplasm) (EC 3.6.3.41), no gene assigned.
- H2O [cytosol] + Diphosphate [cytosol] → 2 Phosphate [cytosol] + H+ [periplasm]. Inorganic diphosphatase (one proton translocation) (periplasm) (EC 3.6.1.1), encoded by YP_003770893.1.
- H+ [periplasm] + Propionate (n-C3:0) [periplasm] → H+ [cytosol] + Propionate (n-C3:0) [cytosol]. H+/Propionate symporter (periplasm), encoded by YP_003763801.1.
- ATP [cytosol] + H2O [cytosol] + L-Proline [periplasm] → ADP [cytosol] + H+ [cytosol] + Phosphate [cytosol] + L-Proline [cytosol]. L-proline transport via ABC system (periplasm), encoded by YP_003762323.1 and YP_003762325.1 and YP_003762660.1.
- H+ [periplasm] + L-Proline [periplasm] ⇌ H+ [cytosol] + L-Proline [cytosol]. L-proline reversible transport via proton symport (periplasm), encoded by YP_003769203.1.
- ATP [cytosol] + H2O [cytosol] + L-Prolinylglycine [periplasm] → ADP [cytosol] + H+ [cytosol] + Phosphate [cytosol] + L-Prolinylglycine [cytosol]. L-Prolinylglycine (Pro-Gly) transport via ABC system (periplasm), encoded by (YP_003770291.1 and YP_003770292.1 and YP_003770993.1 and YP_003770994.1 and YP_003770995.1) or (YP_003770291.1 and YP_003770992.1 and YP_003770993.1 and YP_003770994.1 and YP_003770995.1).
- ATP [cytosol] + H2O [cytosol] + Putrescine [periplasm] → ADP [cytosol] + H+ [cytosol] + Phosphate [cytosol] + Putrescine [cytosol]. Putrescine transport via ABC system (periplasm) (EC 3.6.3.31), encoded by YP_003771064.1 or (YP_003763419.1 and YP_003763420.1 and YP_003763421.1 and YP_003763422.1).
- H+ [periplasm] + Putrescine [periplasm] → H+ [cytosol] + Putrescine [cytosol]. Putrescine transport in via proton symport, encoded by YP_003764500.1.
- P-methyltoluene [periplasm] ⇌ P-methyltoluene [cytosol]. P XYLtpp, no gene assigned.
- Sodium [periplasm] + Pyruvate [periplasm] → Sodium [cytosol] + Pyruvate [cytosol]. Pyruvate transport via sodium symport, encoded by YP_003763801.1.
- ATP [cytosol] + H2O [cytosol] + D-Ribose [periplasm] → ADP [cytosol] + H+ [cytosol] + Phosphate [cytosol] + D-Ribose [cytosol]. D-ribose transport via ABC system (periplasm) (EC 3.6.3.17), encoded by YP_003763078.1 or (YP_003766570.1 and YP_003766571.1 and YP_003766572.1) or (YP_003764780.1 and YP_003766570.1 and YP_003766572.1 and YP_003766573.1) or (YP_003766570.1 and YP_003766571.1 and YP_003766572.1 and YP_003766573.1).
- ATP [cytosol] + H2O [cytosol] + Salmochelin-S4 [cytosol] → ADP [cytosol] + H+ [cytosol] + Phosphate [cytosol] + Salmochelin-S4 [periplasm]. Salmochelin S4 transport via ABC system periplasm, encoded by YP_003770053.1.
- Phosphoenolpyruvate [cytosol] + Salicin [periplasm] → Pyruvate [cytosol] + Salicin 6-phosphate [cytosol]. Salicin transport via PEPPyr  periplasm, no gene assigned.
- H+ [periplasm] + Shikimate [periplasm] → H+ [cytosol] + Shikimate [cytosol]. Shikimate transport in via proton symport (periplasm), encoded by YP_003768096.1.
- ATP [cytosol] + H2O [cytosol] + Spermidine [periplasm] → ADP [cytosol] + H+ [cytosol] + Phosphate [cytosol] + Spermidine [cytosol]. Spermidine transport via ABC system (periplasm) (EC 3.6.3.31), encoded by YP_003763419.1 and YP_003763420.1 and YP_003763421.1 and YP_003763422.1.
- ATP [cytosol] + H2O [cytosol] + Sulfoacetate [periplasm] → ADP [cytosol] + H+ [cytosol] + Phosphate [cytosol] + Sulfoacetate [cytosol]. Sulfoacetate transport via ABC system (periplasm), encoded by YP_003767189.1 and YP_003767190.1 and YP_003767191.1.
- D-tartrate [periplasm] ⇌ D-tartrate [cytosol]. D Tartrate facilitated transport periplasm, no gene assigned.
- H+ [periplasm] + Thymidine [periplasm] ⇌ H+ [cytosol] + Thymidine [cytosol]. Thymidine transport in via proton symport (periplasm), no gene assigned.
- Urea [periplasm] ⇌ Urea [cytosol]. Urea transport via facilitate diffusion (periplasm), encoded by YP_003766586.1.
- H+ [periplasm] + Uridine [periplasm] ⇌ H+ [cytosol] + Uridine [cytosol]. Uridine transport in via proton symport (periplasm), no gene assigned.
- ATP [cytosol] + H2O [cytosol] + L-Valine [periplasm] → ADP [cytosol] + H+ [cytosol] + Phosphate [cytosol] + L-Valine [cytosol]. L-valine transport via ABC system (periplasm), encoded by YP_003763597.1 and YP_003768282.1 and YP_003768283.1 and YP_003768284.1 and YP_003768285.1.
- H+ [periplasm] + Vanillate [periplasm] ⇌ H+ [cytosol] + Vanillate [cytosol]. Vanillateproton symport transport, encoded by YP_003762855.1.
- L-Arabinose [periplasm] + H+ [periplasm] ⇌ L-Arabinose [cytosol] + H+ [cytosol]. L-arabinose transport via proton symport (periplasm), encoded by YP_003771405.1.
- L-Arabinose [cytosol] + H+ [periplasm] → H+ [cytosol] + L-Arabinose [periplasm]. L-arabinose transport via proton antiport (periplasm), encoded by YP_003765349.1 or YP_003768905.1.
- ATP [cytosol] + H2O [cytosol] + L-Arginine [periplasm] → ADP [cytosol] + L-Arginine [cytosol] + H+ [cytosol] + Phosphate [cytosol]. L-arginine transport via ABC system (periplasm) (EC 3.6.3.21), encoded by YP_003771298.1 and YP_003771299.1.
- L-Arginine [cytosol] + H+ [periplasm] → H+ [cytosol] + L-Arginine [periplasm]. L-arginine transport out via proton antiport (cytoplasm to periplasm), encoded by YP_003766404.1.
- H+ [periplasm] + Arsenate [periplasm] ⇌ Arsenate [cytosol] + H+ [cytosol]. Arsenate reversible transport via symport (periplasm), encoded by YP_003766458.1.
- Arsenate [cytosol] + Sodium [periplasm] → Sodium [cytosol] + Arsenate [periplasm]. Arsenate transporter via sodium antiport (periplasm), encoded by YP_003762981.1.
- ATP [cytosol] + H2O [cytosol] + L-Cysteine [periplasm] → ADP [cytosol] + L-Cysteine [cytosol] + H+ [cytosol] + Phosphate [cytosol]. L-cysteine uptake via ABC system (periplasm) (EC 3.6.3.21), encoded by YP_003763717.1 and YP_003771155.1 and YP_003771299.1.
- L-Cysteine [cytosol] → L-Cysteine [periplasm]. L-cysteine export via facilitated transport, encoded by YP_003770986.1.
- H+ [periplasm] + D Arabinose [periplasm] → H+ [cytosol] + D Arabinose [cytosol]. D-arabinose transport via proton symport (periplasm), encoded by YP_003771405.1.
- H+ [periplasm] + D Arabinose [cytosol] → H+ [cytosol] + D Arabinose [periplasm]. D-arabinose transport via proton antiport (periplasm), encoded by YP_003765349.1 or YP_003771230.1.
- ATP [cytosol] + Reduced glutathione [cytosol] + H2O [cytosol] → ADP [cytosol] + H+ [cytosol] + Phosphate [cytosol] + Reduced glutathione [periplasm]. Glutathione export via ABC system (cytoplasm to periplasm), encoded by YP_003771140.1.
- ATP [cytosol] + H2O [cytosol] + Reduced glutathione [periplasm] → ADP [cytosol] + Reduced glutathione [cytosol] + H+ [cytosol] + Phosphate [cytosol]. Reduced glutathione via ABC system (periplasm), encoded by YP_003762293.1 and YP_003762294.1 and YP_003770130.1 and YP_003770993.1.
- ATP [cytosol] + H2O [cytosol] + L-Lysine [periplasm] → ADP [cytosol] + H+ [cytosol] + L-Lysine [cytosol] + Phosphate [cytosol]. L-lysine transport via ABC system (periplasm) (EC 3.6.3.21), encoded by YP_003771298.1 and YP_003771299.1.
- L-Lysine [cytosol] + H+ [periplasm] → H+ [cytosol] + L-Lysine [periplasm]. L-lysine transport out via proton antiport (cytoplasm to periplasm), encoded by YP_003766404.1 or YP_003770062.1.
- H+ [periplasm] + Melibiose [periplasm] → H+ [cytosol] + Melibiose [cytosol]. Melibiose transport in via symport (periplasm), encoded by YP_003769373.1.
- Melibiose [cytosol] + H+ [periplasm] → H+ [cytosol] + Melibiose [periplasm]. Melibiose transport in via antiport (periplasm), encoded by YP_003765349.1 or YP_003768905.1.
- 2 H+ [periplasm] + Succinate [periplasm] → 2 H+ [cytosol] + Succinate [cytosol]. Succinate transport via proton symport (2 H) (periplasm), encoded by YP_003764127.1.
- Succinate [cytosol] + L-tartrate [periplasm] ⇌ L-tartrate [cytosol] + Succinate [periplasm]. Tartrate/succinate antiporter (periplasm), no gene assigned.
- ATP [cytosol] + H2O [cytosol] + L-Threonine [periplasm] → ADP [cytosol] + H+ [cytosol] + Phosphate [cytosol] + L-Threonine [cytosol]. L-threonine transport via ABC system (periplasm), encoded by YP_003763597.1 and YP_003768282.1 and YP_003768283.1 and YP_003768284.1 and YP_003768285.1.
- L-Threonine [cytosol] + H+ [periplasm] → H+ [cytosol] + L-Threonine [periplasm]. L-threonine efflux transport via proton antiport (periplasm), encoded by YP_003764784.1 or YP_003765546.1.

Genes: YP_003764537.1, YP_003765241.1, YP_003769395.1, YP_003763801.1, YP_003764127.1, YP_003762362.1, YP_003766759.1, YP_003767110.1, YP_003768825.1, YP_003770291.1, YP_003770292.1, YP_003770993.1, YP_003770994.1, YP_003770995.1, YP_003770992.1, YP_003768160.1, YP_003771405.1, YP_003765349.1, YP_003768905.1, YP_003771298.1, YP_003771299.1, YP_003766404.1, YP_003764357.1, YP_003762981.1, YP_003763393.1, YP_003766458.1, YP_003763158.1, YP_003767189.1, YP_003767190.1, YP_003767191.1, YP_003771185.1, YP_003762323.1, YP_003762325.1, YP_003762660.1, YP_003771406.1, YP_003769203.1, YP_003765818.1, YP_003770793.1, YP_003770795.1, YP_003763717.1, YP_003771155.1, YP_003770986.1, YP_003771230.1, YP_003764317.1, YP_003770739.1, YP_003771018.1, YP_003771019.1, YP_003771020.1, YP_003762437.1, YP_003768749.1, YP_003770053.1, YP_003763591.1, YP_003770538.1, YP_003765387.1, YP_003765507.1, YP_003770226.1, YP_003771064.1, YP_003764780.1, YP_003766570.1, YP_003766572.1, YP_003766573.1, YP_003766571.1, YP_003767343.1, YP_003769659.1, YP_003763379.1, YP_003768207.1, YP_003768462.1, YP_003766653.1, YP_003766080.1, YP_003766586.1, YP_003771140.1, YP_003762293.1, YP_003762294.1, YP_003770130.1, YP_003763597.1, YP_003768282.1, YP_003768283.1, YP_003768284.1, YP_003768285.1, YP_003769861.1, YP_003763594.1, YP_003770062.1, YP_003769373.1, YP_003768439.1, YP_003764784.1, YP_003764163.1, YP_003765062.1, YP_003767438.1, YP_003770893.1, YP_003763419.1, YP_003763420.1, YP_003763421.1, YP_003763422.1, YP_003764500.1, YP_003763078.1, YP_003768096.1, YP_003765546.1, YP_003762855.1